Pathway: Phenylalanine metabolism - Flagellimonas maritima
KEGG pathway spon00360
Organism: Flagellimonas maritima (Prokaryotes > Bacteria > Bacteroidota > Flagellimonas)
The steps and any description are KEGG's general ones. This genome's genes are matched to them by orthology.
Class: Metabolism > Amino acid metabolism

Reactions:
  Phenylacetyl-CoA => 2-(1,2-Epoxy-1,2-dihydrophenyl)acetyl-CoA. Phenylacetyl-CoA + Oxygen + NADPH + H+ <=> 2-(1,2-Epoxy-1,2-dihydrophenyl)acetyl-CoA + H2O + NADP+ (R09838, EC 1.14.13.149). Catalysed by ring-1,2-phenylacetyl-CoA epoxidase subunit PaaE: HME9304_01568.
  (3S)-3-Hydroxyadipyl-CoA => 3-Oxoadipyl-CoA. (3S)-3-Hydroxyadipyl-CoA + NAD+ <=> 3-Oxoadipyl-CoA + NADH + H+ (R06941, EC 1.1.1.157). Catalysed by 3-hydroxybutyryl-CoA dehydrogenase: paaH (HME9304_03390).
  Phenylpyruvate <=> L-Phenylalanine. L-Phenylalanine + 2-Oxoglutarate <=> Phenylpyruvate + L-Glutamate (R00694, EC 2.6.1.1, 2.6.1.9). Catalysed by aspartate aminotransferase: aspB (HME9304_02345), HME9304_02410; histidinol-phosphate aminotransferase: hisC (HME9304_02089), HME9304_02860, HME9304_03075, HME9304_03303.
  D-Phenylalanine => Phenylpyruvate. D-Phenylalanine + H2O + Quinone <=> Phenylpyruvate + Ammonia + Hydroquinone (R01374, EC 1.4.5.1). Catalysed by D-amino-acid dehydrogenase: dadA (HME9304_02947).
  Phenylpyruvate => 2-Hydroxyphenylacetate. Phenylpyruvate + Oxygen <=> 2-Hydroxyphenylacetate + CO2 (R01372, EC 1.13.11.27). Catalysed by 4-hydroxyphenylpyruvate dioxygenase: hppD (HME9304_02093).
  2-Phenylacetamide => Phenylacetic acid. 2-Phenylacetamide + H2O <=> Phenylacetic acid + Ammonia (R02540, EC 3.5.1.4). Catalysed by amidase: amiE (HME9304_02536).
  L-Phenylalanine => 2-Phenylacetamide. L-Phenylalanine + Oxygen <=> 2-Phenylacetamide + CO2 (R00698, EC 1.11.1.21). Catalysed by catalase-peroxidase: katG (HME9304_01250).
  L-Phenylalanine => Phenethylamine. L-Phenylalanine <=> Phenethylamine + CO2 (R00699, EC 4.1.1.28). Catalysed by aromatic-L-amino-acid/L-tryptophan decarboxylase: HME9304_02265.
  L-Phenylalanine => L-Tyrosine. Tetrahydrobiopterin + L-Phenylalanine + Oxygen <=> Dihydrobiopterin + L-Tyrosine + H2O (R01795, EC 1.14.16.1). Catalysed by phenylalanine-4-hydroxylase: phhA (HME9304_00933).
